# Phagosome - Guillardia theta
KEGG pathway gtt04145
Organism: Guillardia theta (Eukaryotes > Protists > other Eukaryota > Cryptomonads)
Projected from a reference pathway through KEGG orthologs, so not all of it need apply to this organism.
Class: Cellular Processes > Transport and catabolism

[Interactions and regulation (reference wiring, genes placed by orthology)]
  Key: -> activation, -| inhibition, => induced expression, =| repressed expression, --- binding, -+- dissociation, ..> indirect effect, -/- lost interaction, ... state change.
  GUITHDRAFT_159784 [RAB5C] --- VPS34B/GUITHDRAFT_78237 [PIK3C3]
  the complex of GUITHDRAFT_142924 [DYNC1I]/GUITHDRAFT_121793 [DYNC1LI] + GUITHDRAFT_152339 [RAB7A] --- the complex of GUITHDRAFT_150645 [TUBA] + GUITHDRAFT_155759 [TUBB]/GUITHDRAFT_96974 [TUBB]
  GUITHDRAFT_150645 [TUBA] --- GUITHDRAFT_155759 [TUBB]/GUITHDRAFT_96974 [TUBB]

[Genes]
  STXE (GUITHDRAFT_144204): syntaxin E [K13813]
  GUITHDRAFT_166560: hypothetical protein [K05692]
  STX18 (GUITHDRAFT_163963): syntaxin 18 [K08492]
  SEC22 (GUITHDRAFT_88109): vesicle trafficking protein Sec22 [K08517]
  GUITHDRAFT_101593: hypothetical protein [K20131]
  GUITHDRAFT_151319: hypothetical protein [K20131]
  GUITHDRAFT_152908: hypothetical protein [K20131]
  GUITHDRAFT_40600: hypothetical protein [K20131]
  GUITHDRAFT_159784: hypothetical protein [K07889]
  VPS34B (GUITHDRAFT_116559): phosphatidylinositol 3-kinase Vps34B [K00914; EC 2.7.1.137]
  GUITHDRAFT_78237: hypothetical protein [K00914; EC 2.7.1.137]
  GUITHDRAFT_164516: hypothetical protein [K02145; EC 7.1.2.2]
  GUITHDRAFT_97260: hypothetical protein [K02147]
  GUITHDRAFT_109219: hypothetical protein [K02148]
  GUITHDRAFT_164927: hypothetical protein [K02149]
  GUITHDRAFT_155499: vacuolar ATP synthase subunit [K02150]
  GUITHDRAFT_64224: hypothetical protein [K02151]
  GUITHDRAFT_165679: hypothetical protein [K02152]
  GUITHDRAFT_113352: hypothetical protein [K02153]
  GUITHDRAFT_158958: hypothetical protein [K02154]
  GUITHDRAFT_161867: hypothetical protein [K02154]
  GUITHDRAFT_163570: hypothetical protein [K02154]
  GUITHDRAFT_96472: hypothetical protein [K02146]
  GUITHDRAFT_149144: hypothetical protein [K02144]
  GUITHDRAFT_166039: hypothetical protein [K02144]
  GUITHDRAFT_156239: hypothetical protein [K02155]
  GUITHDRAFT_166617: hypothetical protein [K02155]
  GUITHDRAFT_96003: hypothetical protein [K02155]
  GUITHDRAFT_89830: hypothetical protein [K03661]
  GUITHDRAFT_100411: hypothetical protein [K20195]
  GUITHDRAFT_143716: hypothetical protein [K27045]
  GUITHDRAFT_152339: hypothetical protein [K07897; EC 3.6.5.2]
  GUITHDRAFT_142924: hypothetical protein [K10415]
  GUITHDRAFT_121793: hypothetical protein [K10416]
  GUITHDRAFT_175552: hypothetical protein [K10417]
  GUITHDRAFT_90482: hypothetical protein [K10418]
  GUITHDRAFT_156873: hypothetical protein [K10419]
  GUITHDRAFT_80129: hypothetical protein [K10419]
  GUITHDRAFT_86893: hypothetical protein [K10419]
  GUITHDRAFT_93470: hypothetical protein [K10419]
  GUITHDRAFT_89146: hypothetical protein [K10420]
  GUITHDRAFT_91156: hypothetical protein [K10420]
  GUITHDRAFT_135684: hypothetical protein [K10427]
  GUITHDRAFT_146854: hypothetical protein [K10428]
  GUITHDRAFT_136754: hypothetical protein [K16576]
  GUITHDRAFT_150645: hypothetical protein [K07374]
  GUITHDRAFT_155759: hypothetical protein [K07375]
  GUITHDRAFT_96974: hypothetical protein [K07375]
  VPS39 (GUITHDRAFT_99132): vacuolar protein sorting 39 [K20183]
  VPS11 (GUITHDRAFT_116384): vacuolar protein sorting 11 [K20179]
  VPS41 (GUITHDRAFT_113756): vacuolar protein sorting 41 [K20184]
  GUITHDRAFT_161084: hypothetical protein [K20180]
  GUITHDRAFT_161707: hypothetical protein [K20181]
  VPS33A (GUITHDRAFT_165665): vacuolar protein sorting 33A [K20182]
  VPS33B (GUITHDRAFT_175466): vacuolar protein sorting 33B [K20182]
  GUITHDRAFT_63227: hypothetical protein [K01365; EC 3.4.22.15]
  GUITHDRAFT_136197: cathepsin B-like cysteine protease [K01363; EC 3.4.22.1]
  GUITHDRAFT_73372: hypothetical protein [K01363; EC 3.4.22.1]
  GUITHDRAFT_78289: hypothetical protein [K01363; EC 3.4.22.1]
  GUITHDRAFT_160304: hypothetical protein [K10956]
  GUITHDRAFT_101363: hypothetical protein [K07342]
  GUITHDRAFT_155253: hypothetical protein [K08057]
  GUITHDRAFT_165512: hypothetical protein [K08054]
  GUITHDRAFT_98731: hypothetical protein [K04392]
  GUITHDRAFT_83653: hypothetical protein [K08341]
  GUITHDRAFT_96348: hypothetical protein [K08341]
  GUITHDRAFT_143439: hypothetical protein [K08342; EC 3.4.22.-]
  GUITHDRAFT_162213: hypothetical protein [K08339]
  GUITHDRAFT_147390: hypothetical protein [K08336]
  GUITHDRAFT_86202: hypothetical protein [K08337]
  GUITHDRAFT_161501: hypothetical protein [K08343]
  VAMP7B (GUITHDRAFT_149327): vesicle-associated membrane protein 7B [K08515]
  VAMP7C (GUITHDRAFT_157906): vesicle-associated membrane protein 7C [K08515]
  VAMP7A (GUITHDRAFT_160133): vesicle-associated membrane protein 7A [K08515]
  GUITHDRAFT_103131: hypothetical protein [K01077; EC 3.1.3.1]
